Clusters of the STRING functional association network
Organism: Oryza sativa Japonica Group

Guanyl-nucleotide exchange factor complex, and ARF-like small GTPases: B9F3M7_ORYSJ, Q0DAX4_ORYSJ, Q2QXE9_ORYSJ, Q75LE2_ORYSJ, Q7XI38_ORYSJ, Q9LDC9_ORYSJ
Mixed, incl. COPI vesicle coat, and Regulation of ARF protein signal transduction: A0A0N7KGX7, A0A0P0VXR4, A0A0P0W066, A0A0P0W117, A0A0P0W226, A0A0P0W2A3, A0A0P0X7K0, A0A0P0X7S0, A0A0P0XFL8, A0A0P0XKF5, A0A0P0Y0M9, B7F2T8_ORYSJ, C7IZF2_ORYSJ, OsJ_015672, P0460C04.25, ARF, Q0DAV8_ORYSJ, COPD2_ORYSJ, COPD1_ORYSJ, Q0DYE5_ORYSJ, Q0E1L7_ORYSJ, OsJ_027299, COPD4_ORYSJ, OsJ_001282, Q10KP5_ORYSJ, Q2R1Y6_ORYSJ, Q2R4I7_ORYSJ, Q336M3_ORYSJ, OsJ_031814, P0031D11.22-1, COB21_ORYSJ, Q65XC2_ORYSJ, Q67UZ5_ORYSJ, Q69SG3_ORYSJ, OJ1006_A02.24, OJ1006_A02.22, Q6YT06_ORYSJ, Q6YW27_ORYSJ, Q6YZD2_ORYSJ, OsJ_23473, Q6Z6Z4_ORYSJ, COPZ2, Q6ZGK3_ORYSJ, Q7F270_ORYSJ, Q7X6C1_ORYSJ, OJ1080_F08.106, Q7XBX2_ORYSJ, Q7XI54_ORYSJ, Q7XZG0_ORYSJ, Q84MP2_ORYSJ, OJ1626B05.5, Q8RZ83_ORYSJ, OsJ_011823, OsJ_011822, COPZ1, COPE1
COPI vesicle coat, and Transmembrane emp24 domain-containing protein: A0A0P0VXR4, A0A0P0W117, A0A0P0W226, A0A0P0W2A3, A0A0P0XFL8, A0A0P0XKF5, A0A0P0Y0M9, B7F2T8_ORYSJ, OsJ_015672, P0460C04.25, COPD2_ORYSJ, COPD1_ORYSJ, Q0DYE5_ORYSJ, OsJ_027299, COPD4_ORYSJ, OsJ_001282, Q10KP5_ORYSJ, Q2R4I7_ORYSJ, Q336M3_ORYSJ, OsJ_031814, P0031D11.22-1, COB21_ORYSJ, Q65XC2_ORYSJ, Q67UZ5_ORYSJ, Q69SG3_ORYSJ, OJ1006_A02.24, OJ1006_A02.22, Q6YT06_ORYSJ, Q6YW27_ORYSJ, Q6YZD2_ORYSJ, OsJ_23473, Q6Z6Z4_ORYSJ, COPZ2, Q6ZGK3_ORYSJ, Q7F270_ORYSJ, Q7X6C1_ORYSJ, Q7XBX2_ORYSJ, Q7XI54_ORYSJ, Q7XZG0_ORYSJ, Q84MP2_ORYSJ, OJ1626B05.5, Q8RZ83_ORYSJ, OsJ_011823, OsJ_011822, COPZ1, COPE1
COPI vesicle coat, and Transmembrane emp24 domain-containing protein: A0A0P0VXR4, A0A0P0W117, A0A0P0W226, A0A0P0W2A3, A0A0P0XFL8, A0A0P0XKF5, A0A0P0Y0M9, OsJ_015672, P0460C04.25, COPD2_ORYSJ, COPD1_ORYSJ, Q0DYE5_ORYSJ, OsJ_027299, COPD4_ORYSJ, OsJ_001282, Q10KP5_ORYSJ, Q2R4I7_ORYSJ, OsJ_031814, P0031D11.22-1, COB21_ORYSJ, Q65XC2_ORYSJ, Q67UZ5_ORYSJ, Q69SG3_ORYSJ, OJ1006_A02.24, OJ1006_A02.22, Q6YT06_ORYSJ, Q6YW27_ORYSJ, Q6YZD2_ORYSJ, OsJ_23473, Q6Z6Z4_ORYSJ, COPZ2, Q6ZGK3_ORYSJ, Q7F270_ORYSJ, Q7XBX2_ORYSJ, Q7XI54_ORYSJ, Q84MP2_ORYSJ, OJ1626B05.5, OsJ_011823, OsJ_011822, COPZ1, COPE1
COPI vesicle coat, and emp24/gp25L/p24 family/GOLD: A0A0P0W117, A0A0P0W226, A0A0P0XFL8, A0A0P0XKF5, A0A0P0Y0M9, OsJ_015672, P0460C04.25, COPD2_ORYSJ, COPD1_ORYSJ, Q0DYE5_ORYSJ, OsJ_027299, COPD4_ORYSJ, OsJ_001282, Q10KP5_ORYSJ, OsJ_031814, P0031D11.22-1, COB21_ORYSJ, Q65XC2_ORYSJ, Q67UZ5_ORYSJ, Q69SG3_ORYSJ, OJ1006_A02.24, OJ1006_A02.22, Q6YW27_ORYSJ, Q6YZD2_ORYSJ, OsJ_23473, COPZ2, Q6ZGK3_ORYSJ, Q7F270_ORYSJ, Q7XBX2_ORYSJ, Q7XI54_ORYSJ, Q84MP2_ORYSJ, OJ1626B05.5, OsJ_011823, OsJ_011822, COPZ1, COPE1
COPI vesicle coat, and emp24/gp25L/p24 family/GOLD: A0A0P0XFL8, A0A0P0XKF5, A0A0P0Y0M9, OsJ_015672, P0460C04.25, COPD2_ORYSJ, COPD1_ORYSJ, OsJ_027299, COPD4_ORYSJ, OsJ_001282, OsJ_031814, P0031D11.22-1, COB21_ORYSJ, Q65XC2_ORYSJ, Q67UZ5_ORYSJ, OJ1006_A02.24, OJ1006_A02.22, Q6YW27_ORYSJ, Q6YZD2_ORYSJ, OsJ_23473, COPZ2, Q6ZGK3_ORYSJ, Q7XBX2_ORYSJ, Q7XI54_ORYSJ, Q84MP2_ORYSJ, OJ1626B05.5, OsJ_011823, OsJ_011822, COPZ1, COPE1
COPI vesicle coat: A0A0P0XFL8, A0A0P0XKF5, A0A0P0Y0M9, OsJ_015672, P0460C04.25, COPD2_ORYSJ, COPD1_ORYSJ, OsJ_027299, COPD4_ORYSJ, OsJ_001282, OsJ_031814, P0031D11.22-1, COB21_ORYSJ, Q67UZ5_ORYSJ, OJ1006_A02.24, OJ1006_A02.22, Q6YW27_ORYSJ, OsJ_23473, COPZ2, Q7XBX2_ORYSJ, OJ1626B05.5, OsJ_011823, OsJ_011822, COPZ1, COPE1
COPI vesicle coat: A0A0P0XKF5, OsJ_015672, P0460C04.25, COPD2_ORYSJ, COPD1_ORYSJ, OsJ_027299, COPD4_ORYSJ, OsJ_001282, OsJ_031814, P0031D11.22-1, COB21_ORYSJ, OJ1006_A02.24, OJ1006_A02.22, OsJ_23473, COPZ2, OJ1626B05.5, OsJ_011823, OsJ_011822, COPZ1, COPE1
COPI vesicle coat: OsJ_015672, P0460C04.25, COPD1_ORYSJ, OsJ_001282, OsJ_031814, P0031D11.22-1, OJ1006_A02.24, OJ1006_A02.22, OsJ_23473, COPZ2, OJ1626B05.5, OsJ_011823, OsJ_011822, COPE1
Mixed, incl. Homodimerisation region of STAR domain protein, and Non-membrane spanning protein tyrosine kinase activity: B7FAH5_ORYSJ, Q10MU0_ORYSJ, Q2QXN1_ORYSJ, Q6YTV8_ORYSJ, Q851Z3_ORYSJ
Coatomer WD associated region , and Coatomer gamma subunit: P0460C04.25, OsJ_031814, OJ1006_A02.22, OJ1626B05.5, OsJ_011822
Coatomer WD associated region , and Coatomer gamma subunit: COPD1_ORYSJ, OsJ_001282, OJ1006_A02.24, OsJ_23473, OsJ_011823
Regulation of ARF protein signal transduction, and Protein localization to Golgi membrane: A0A0N7KGX7, A0A0P0W066, A0A0P0X7K0, A0A0P0X7S0, ARF, Q0E1L7_ORYSJ, Q2R1Y6_ORYSJ
Mixed, incl. Small GTPase mediated signal transduction, and GTPase activation: A0A0N7KGY7, A0A0P0VR65, A0A0P0VWX0, A0A0P0VYD4, A0A0P0WWE9, A0A0P0X6W3, RGP1, Q0D3Z0_ORYSJ, Q0DS76_ORYSJ, Q0DY32_ORYSJ, WOX7, Q10Q51_ORYSJ, Q10QD5_ORYSJ, Q5ZA14_ORYSJ, Q652A2_ORYSJ, RAC2, RAC5, Q6K1Q5_ORYSJ, Q6Z3R6_ORYSJ, RAC3, Q7G4F6_ORYSJ, Q852B4_ORYSJ, Q8LH90_ORYSJ, Q8S081_ORYSJ
Mixed, incl. GTPase activation, and Rho protein signal transduction: A0A0N7KGY7, A0A0P0VYD4, A0A0P0WWE9, A0A0P0X6W3, RGP1, Q0D3Z0_ORYSJ, Q0DY32_ORYSJ, Q10Q51_ORYSJ, Q5ZA14_ORYSJ, RAC2, RAC5, Q6Z3R6_ORYSJ, RAC3, Q852B4_ORYSJ, Q8S081_ORYSJ
Mixed, incl. GTPase activation, and Rho protein signal transduction: A0A0P0VYD4, A0A0P0WWE9, A0A0P0X6W3, RGP1, Q0DY32_ORYSJ, Q10Q51_ORYSJ, RAC2
Mixed, incl. CRIB domain-containing protein RIC1-like, and ADP-ribosylation factor-like protein 8A/8B: Q0DS76_ORYSJ, WOX7, Q10QD5_ORYSJ, Q6K1Q5_ORYSJ, Q8LH90_ORYSJ
Arf GTPase activating protein: Q0J0G6_ORYSJ, Q10N88_ORYSJ, Q6L4C8_ORYSJ, Q84T71_ORYSJ, Q8RZA2_ORYSJ
COPII-mediated vesicle transport, and Detection of gravity: A0A0N7KEM4, A0A0N7KI63, A0A0P0VDY2, A0A0P0VED1, A0A0P0VEH0, A0A0P0W857, A0A0P0WRX8, A0A0P0WYU9, A0A0P0X4T9, A0A0P0X6C3, A0A0P0XGL8, A0A0P0XML8, A0A0P0XNN0, A0A0P0Y9Y8, A3A2U9_ORYSJ, A3C0G9_ORYSJ, B9FPU5_ORYSJ, B9FRI7_ORYSJ, Q0D3Z9_ORYSJ, Q0DET3_ORYSJ, Q0DLF0_ORYSJ, Q0E3Y4_ORYSJ, Q0ISQ1_ORYSJ, Q0IT04_ORYSJ, Q0IWN0_ORYSJ, Q0JBY0_ORYSJ, TRS120, Q0JF82_ORYSJ, Q0JQ62_ORYSJ, Q10BZ9_ORYSJ, Q2QNM5_ORYSJ, TRS130, Q2QQ55_ORYSJ, Q2R1C4_ORYSJ, Q5N9C8_ORYSJ, Q5QNC8_ORYSJ, Q651C7_ORYSJ, Q657N5_ORYSJ, Q67UH2_ORYSJ, Q69TX8_ORYSJ, Q6K335_ORYSJ, Q6K5Z3_ORYSJ, Q6Z0Z6_ORYSJ, Q6Z2G7_ORYSJ, Q6Z4F3_ORYSJ, Q6Z6J2_ORYSJ, Q6ZC54_ORYSJ, Q6ZDG9_ORYSJ, Q6ZFT6_ORYSJ, Q75KX1_ORYSJ, Q7F0A6_ORYSJ, Q7X6L6_ORYSJ, Q84NS9_ORYSJ, Q8GRK9_ORYSJ, Q93W16_ORYSJ, GBP
Endoplasmic reticulum exit site, and Guanine nucleotide-exchange factor Sec12-like: A0A0N7KEM4, A0A0P0VDY2, A0A0P0VED1, A0A0P0VEH0, A0A0P0W857, A0A0P0WRX8, A0A0P0X4T9, A0A0P0X6C3, A0A0P0XGL8, A0A0P0XML8, A0A0P0XNN0, A0A0P0Y9Y8, A3A2U9_ORYSJ, A3C0G9_ORYSJ, B9FPU5_ORYSJ, Q0D3Z9_ORYSJ, Q0DET3_ORYSJ, Q0ISQ1_ORYSJ, Q0IT04_ORYSJ, Q0JF82_ORYSJ, Q10BZ9_ORYSJ, Q2QNM5_ORYSJ, Q2QQ55_ORYSJ, Q2R1C4_ORYSJ, Q657N5_ORYSJ, Q67UH2_ORYSJ, Q69TX8_ORYSJ, Q6Z2G7_ORYSJ, Q6Z4F3_ORYSJ, Q6Z6J2_ORYSJ, Q6ZDG9_ORYSJ, Q75KX1_ORYSJ, Q7X6L6_ORYSJ, Q93W16_ORYSJ, GBP
Endoplasmic reticulum exit site, and Guanine nucleotide-exchange factor Sec12-like: A0A0P0VDY2, A0A0P0VED1, A0A0P0VEH0, A0A0P0WRX8, A0A0P0X6C3, A0A0P0XGL8, A0A0P0XNN0, A0A0P0Y9Y8, A3A2U9_ORYSJ, A3C0G9_ORYSJ, B9FPU5_ORYSJ, Q0D3Z9_ORYSJ, Q0DET3_ORYSJ, Q0ISQ1_ORYSJ, Q0IT04_ORYSJ, Q0JF82_ORYSJ, Q10BZ9_ORYSJ, Q2QNM5_ORYSJ, Q2QQ55_ORYSJ, Q2R1C4_ORYSJ, Q657N5_ORYSJ, Q67UH2_ORYSJ, Q69TX8_ORYSJ, Q6Z2G7_ORYSJ, Q6Z4F3_ORYSJ, Q6ZDG9_ORYSJ, Q75KX1_ORYSJ, Q7X6L6_ORYSJ, Q93W16_ORYSJ, GBP
Endoplasmic reticulum exit site: A0A0P0VDY2, A0A0P0VED1, A0A0P0VEH0, A0A0P0WRX8, A0A0P0X6C3, A0A0P0XNN0, A0A0P0Y9Y8, A3A2U9_ORYSJ, B9FPU5_ORYSJ, Q0D3Z9_ORYSJ, Q0ISQ1_ORYSJ, Q0IT04_ORYSJ, Q0JF82_ORYSJ, Q10BZ9_ORYSJ, Q2QNM5_ORYSJ, Q2R1C4_ORYSJ, Q657N5_ORYSJ, Q67UH2_ORYSJ, Q6Z2G7_ORYSJ, Q6Z4F3_ORYSJ, Q6ZDG9_ORYSJ, Q75KX1_ORYSJ, Q7X6L6_ORYSJ, Q93W16_ORYSJ, GBP
COPII-coated vesicle budding: A0A0P0VDY2, A0A0P0VED1, A0A0P0VEH0, A0A0P0WRX8, A0A0P0X6C3, A0A0P0XNN0, A0A0P0Y9Y8, A3A2U9_ORYSJ, B9FPU5_ORYSJ, Q0D3Z9_ORYSJ, Q0ISQ1_ORYSJ, Q0IT04_ORYSJ, Q0JF82_ORYSJ, Q657N5_ORYSJ, Q67UH2_ORYSJ, Q6ZDG9_ORYSJ, Q75KX1_ORYSJ, Q7X6L6_ORYSJ, GBP
Sec23/Sec24, trunk domain, and Sec23-binding domain of Sec16: A0A0P0VED1, A0A0P0WRX8, A0A0P0XNN0, A0A0P0Y9Y8, B9FPU5_ORYSJ, Q0D3Z9_ORYSJ, Q0JF82_ORYSJ, Q6ZDG9_ORYSJ, Q75KX1_ORYSJ, GBP
Sec23/Sec24 zinc finger: A0A0P0VED1, A0A0P0XNN0, A0A0P0Y9Y8, Q0JF82_ORYSJ, Q75KX1_ORYSJ
LEAF RUST 10 DISEASE-RESISTANCE LOCUS RECEPTOR-LIKE PROTEIN KINASE-like 1.1/1.2/1.3/1.4/1.5, and Gnk2-homologous domain superfamily: A0A0P0WPZ5, A0A0P0XHB5, A0A0P0YCU6, Q5NAH9_ORYSJ, Q7F271_ORYSJ
COPII-coated vesicle budding: A0A0P0VDY2, A0A0P0X6C3, A3A2U9_ORYSJ, Q0ISQ1_ORYSJ, Q0IT04_ORYSJ
TRAPP complex: A0A0N7KI63, B9FRI7_ORYSJ, Q0IWN0_ORYSJ, Q0JBY0_ORYSJ, TRS120, TRS130, Q5N9C8_ORYSJ, Q5QNC8_ORYSJ, Q651C7_ORYSJ, Q6K335_ORYSJ, Q6K5Z3_ORYSJ, Q6Z0Z6_ORYSJ, Q6ZFT6_ORYSJ, Q7F0A6_ORYSJ, Q84NS9_ORYSJ, Q8GRK9_ORYSJ
TRAPP complex: A0A0N7KI63, Q0IWN0_ORYSJ, TRS120, TRS130, Q5N9C8_ORYSJ, Q5QNC8_ORYSJ, Q651C7_ORYSJ, Q6Z0Z6_ORYSJ, Q6ZFT6_ORYSJ, Q8GRK9_ORYSJ
TRAPP complex: TRS120, TRS130, Q5QNC8_ORYSJ, Q651C7_ORYSJ, Q8GRK9_ORYSJ
Mixed, incl. Leaf vascular tissue pattern formation, and NAF domain: A0A0N7KNW9, A0A0P0X2L9, A2ZW00_ORYSJ, CIPK25, P0544B02.31
Exocyst: A0A0N7KEP5, A0A0N7KJY7, A0A0P0V8N4, A0A0P0VC27, A0A0P0VC60, A0A0P0VQ25, A0A0P0W6J1, A0A0P0WGY2, A0A0P0WLE9, A0A0P0WLH8, A0A0P0X0E1, A0A0P0X3Q1, A0A0P0X3U1, A0A0P0X468, A0A0P0XI93, A0A0P0XS96, A0A0P0XXS6, A0A0P0Y7C6, B7E9F7_ORYSJ, B7F8K2_ORYSJ, B9FHI5_ORYSJ, B9G8X5_ORYSJ, C7JA30_ORYSJ, Q0DHD7_ORYSJ, Q0DQ78_ORYSJ, Q0JD86_ORYSJ, Q0JJ28_ORYSJ, SEC10, Q2R0C3_ORYSJ, Q2R2B3_ORYSJ, Q2RAC2_ORYSJ, Q53PU2_ORYSJ, Q53Q17_ORYSJ, Q53Q77_ORYSJ, Q5QLT4_ORYSJ, Q5SML2_ORYSJ, Q5ZAP2_ORYSJ, Q69JW6_ORYSJ, Q69P90_ORYSJ, Q69PQ1_ORYSJ, Q6ES92_ORYSJ, Q6K647_ORYSJ, Q6YYS2_ORYSJ, Q6Z1P1_ORYSJ, Q6Z371_ORYSJ, Q6Z5U7_ORYSJ, Q6Z5V6_ORYSJ, Q6ZI99_ORYSJ, Q75HJ8_ORYSJ, Q7XEN0_ORYSJ, Q7XVB9_ORYSJ, Q84SL6_ORYSJ, Q84T49_ORYSJ, Q8S213_ORYSJ, Q8S5T3_ORYSJ, Q941X1_ORYSJ
Exocytosis, and Exocyst component 84 C-terminal: A0A0N7KEP5, A0A0N7KJY7, A0A0P0VC27, A0A0P0VC60, A0A0P0VQ25, A0A0P0W6J1, A0A0P0WGY2, A0A0P0WLE9, A0A0P0WLH8, A0A0P0X0E1, A0A0P0X3Q1, A0A0P0X468, A0A0P0XS96, A0A0P0XXS6, A0A0P0Y7C6, B7F8K2_ORYSJ, B9FHI5_ORYSJ, B9G8X5_ORYSJ, C7JA30_ORYSJ, Q0DHD7_ORYSJ, Q0DQ78_ORYSJ, Q0JD86_ORYSJ, Q0JJ28_ORYSJ, SEC10, Q2R0C3_ORYSJ, Q2R2B3_ORYSJ, Q2RAC2_ORYSJ, Q53PU2_ORYSJ, Q53Q17_ORYSJ, Q53Q77_ORYSJ, Q5QLT4_ORYSJ, Q5SML2_ORYSJ, Q69JW6_ORYSJ, Q69P90_ORYSJ, Q69PQ1_ORYSJ, Q6ES92_ORYSJ, Q6K647_ORYSJ, Q6YYS2_ORYSJ, Q6Z1P1_ORYSJ, Q6Z371_ORYSJ, Q6Z5U7_ORYSJ, Q6Z5V6_ORYSJ, Q6ZI99_ORYSJ, Q75HJ8_ORYSJ, Q7XEN0_ORYSJ, Q7XVB9_ORYSJ, Q84SL6_ORYSJ, Q84T49_ORYSJ, Q8S213_ORYSJ, Q8S5T3_ORYSJ, Q941X1_ORYSJ
Exocyst: A0A0N7KEP5, A0A0N7KJY7, A0A0P0VC27, A0A0P0VC60, A0A0P0VQ25, A0A0P0W6J1, A0A0P0WGY2, A0A0P0X0E1, A0A0P0X3Q1, A0A0P0X468, A0A0P0XS96, A0A0P0XXS6, A0A0P0Y7C6, B9FHI5_ORYSJ, B9G8X5_ORYSJ, C7JA30_ORYSJ, Q0DHD7_ORYSJ, Q0DQ78_ORYSJ, Q0JD86_ORYSJ, Q0JJ28_ORYSJ, SEC10, Q2R0C3_ORYSJ, Q2RAC2_ORYSJ, Q53PU2_ORYSJ, Q53Q17_ORYSJ, Q53Q77_ORYSJ, Q5QLT4_ORYSJ, Q5SML2_ORYSJ, Q69JW6_ORYSJ, Q69P90_ORYSJ, Q69PQ1_ORYSJ, Q6ES92_ORYSJ, Q6K647_ORYSJ, Q6Z1P1_ORYSJ, Q6Z371_ORYSJ, Q6Z5U7_ORYSJ, Q6Z5V6_ORYSJ, Q6ZI99_ORYSJ, Q75HJ8_ORYSJ, Q7XEN0_ORYSJ, Q7XVB9_ORYSJ, Q84SL6_ORYSJ, Q84T49_ORYSJ, Q8S213_ORYSJ, Q8S5T3_ORYSJ, Q941X1_ORYSJ
Exocytosis, and Exocyst component 84 C-terminal: A0A0N7KEP5, A0A0N7KJY7, A0A0P0VC60, A0A0P0VQ25, A0A0P0WGY2, A0A0P0X0E1, A0A0P0X3Q1, A0A0P0X468, A0A0P0XS96, A0A0P0XXS6, A0A0P0Y7C6, B9G8X5_ORYSJ, C7JA30_ORYSJ, Q0DHD7_ORYSJ, Q0DQ78_ORYSJ, Q0JD86_ORYSJ, Q0JJ28_ORYSJ, SEC10, Q2R0C3_ORYSJ, Q2RAC2_ORYSJ, Q53PU2_ORYSJ, Q53Q17_ORYSJ, Q53Q77_ORYSJ, Q5QLT4_ORYSJ, Q5SML2_ORYSJ, Q69P90_ORYSJ, Q69PQ1_ORYSJ, Q6K647_ORYSJ, Q6Z1P1_ORYSJ, Q6Z371_ORYSJ, Q6Z5U7_ORYSJ, Q6Z5V6_ORYSJ, Q6ZI99_ORYSJ, Q75HJ8_ORYSJ, Q7XEN0_ORYSJ, Q7XVB9_ORYSJ, Q84SL6_ORYSJ, Q84T49_ORYSJ, Q8S213_ORYSJ, Q8S5T3_ORYSJ, Q941X1_ORYSJ
Exocytosis, and Exocyst component 84 C-terminal: A0A0N7KEP5, A0A0N7KJY7, A0A0P0VC60, A0A0P0VQ25, A0A0P0WGY2, A0A0P0X0E1, A0A0P0X3Q1, A0A0P0Y7C6, C7JA30_ORYSJ, Q0DHD7_ORYSJ, Q0DQ78_ORYSJ, Q0JD86_ORYSJ, Q0JJ28_ORYSJ, SEC10, Q2RAC2_ORYSJ, Q53PU2_ORYSJ, Q53Q17_ORYSJ, Q53Q77_ORYSJ, Q5QLT4_ORYSJ, Q5SML2_ORYSJ, Q69P90_ORYSJ, Q69PQ1_ORYSJ, Q6K647_ORYSJ, Q6Z1P1_ORYSJ, Q6Z371_ORYSJ, Q6Z5U7_ORYSJ, Q6Z5V6_ORYSJ, Q6ZI99_ORYSJ, Q75HJ8_ORYSJ, Q7XEN0_ORYSJ, Q7XVB9_ORYSJ, Q84SL6_ORYSJ, Q84T49_ORYSJ, Q8S213_ORYSJ, Q8S5T3_ORYSJ, Q941X1_ORYSJ
Exocyst: A0A0N7KEP5, A0A0N7KJY7, A0A0P0VC60, A0A0P0VQ25, A0A0P0WGY2, A0A0P0X0E1, A0A0P0Y7C6, C7JA30_ORYSJ, Q0DHD7_ORYSJ, Q0DQ78_ORYSJ, Q0JD86_ORYSJ, Q0JJ28_ORYSJ, SEC10, Q2RAC2_ORYSJ, Q53PU2_ORYSJ, Q53Q17_ORYSJ, Q53Q77_ORYSJ, Q5QLT4_ORYSJ, Q69P90_ORYSJ, Q69PQ1_ORYSJ, Q6K647_ORYSJ, Q6Z1P1_ORYSJ, Q6Z371_ORYSJ, Q6ZI99_ORYSJ, Q75HJ8_ORYSJ, Q7XEN0_ORYSJ, Q7XVB9_ORYSJ, Q84SL6_ORYSJ, Q8S213_ORYSJ, Q8S5T3_ORYSJ, Q941X1_ORYSJ
Exocyst: A0A0N7KEP5, A0A0N7KJY7, A0A0P0VQ25, A0A0P0WGY2, A0A0P0Y7C6, C7JA30_ORYSJ, Q0DHD7_ORYSJ, Q0DQ78_ORYSJ, Q0JD86_ORYSJ, Q0JJ28_ORYSJ, SEC10, Q2RAC2_ORYSJ, Q53PU2_ORYSJ, Q53Q17_ORYSJ, Q53Q77_ORYSJ, Q5QLT4_ORYSJ, Q69PQ1_ORYSJ, Q6Z1P1_ORYSJ, Q6Z371_ORYSJ, Q6ZI99_ORYSJ, Q75HJ8_ORYSJ, Q7XEN0_ORYSJ, Q84SL6_ORYSJ, Q8S213_ORYSJ, Q8S5T3_ORYSJ, Q941X1_ORYSJ
Extracellular exosome, and Golgi to plasma membrane transport: A0A0N7KJY7, A0A0P0VQ25, A0A0P0WGY2, A0A0P0Y7C6, C7JA30_ORYSJ, Q0DHD7_ORYSJ, Q0DQ78_ORYSJ, Q0JD86_ORYSJ, Q0JJ28_ORYSJ, SEC10, Q53PU2_ORYSJ, Q53Q77_ORYSJ, Q5QLT4_ORYSJ, Q69PQ1_ORYSJ, Q6Z371_ORYSJ, Q75HJ8_ORYSJ, Q7XEN0_ORYSJ, Q84SL6_ORYSJ, Q8S213_ORYSJ, Q8S5T3_ORYSJ, Q941X1_ORYSJ
Mixed, incl. Extracellular exosome, and Exocyst component 84 C-terminal: A0A0P0VQ25, A0A0P0WGY2, Q0DHD7_ORYSJ, Q0DQ78_ORYSJ, Q0JD86_ORYSJ, Q0JJ28_ORYSJ, SEC10, Q53Q77_ORYSJ, Q69PQ1_ORYSJ, Q6Z371_ORYSJ, Q75HJ8_ORYSJ, Q7XEN0_ORYSJ, Q84SL6_ORYSJ, Q8S213_ORYSJ, Q8S5T3_ORYSJ, Q941X1_ORYSJ
